Displacement of DNA glycosylase by APEX1

Organism: Caenorhabditis elegans
Source: Reactome R-CEL-110357

Inferred computationally, by protein orthology, from the curated human pathway; names of forms and residue numbers follow that pathway's proteins.

Evidence (PubMed): 9724657

Part of: Resolution of Abasic Sites (AP sites)

Steps:

Step 1: Displacement of NTHL1 glycosylase by APEX1 at the AP site
Reaction: NTHL1:AP-dsDNA + APEX1 (exo-3) → APEX1:AP-dsDNA + NTHL1 (nth-1)
Location: nucleoplasm
Where:
  NTHL1:AP-dsDNA = complex of Ghost homologue of AP-dsDNA, NTHL1 (nth-1)
  APEX1:AP-dsDNA = complex of Ghost homologue of AP-dsDNA, APEX1 (exo-3)
Evidence (PubMed): 12519758
Follows, from another pathway: Cleavage of thymine glycol by NTHL1 glycosylase (in Cleavage of the damaged pyrimidine); Cleavage of cytosine glycol by NTHL1 glycosylase (in Cleavage of the damaged pyrimidine); Cleavage of dihydrouracil by NTHL1 glycosylase (in Cleavage of the damaged pyrimidine); Cleavage of formamidopyrimidine (FapyA) by NTHL1 glycosylase (in Cleavage of the damaged pyrimidine)
Leads on, in another pathway, to: APEX1 mediates endonucleolytic cleavage at the 5' side of the AP site (in Resolution of Abasic Sites (AP sites))

Members (2): exo-3, nth-1